Glycosylphosphatidylinositol-anchor biosynthesis in Quadrisphaera granulorum

Class: Glycolipid biosynthesis. Proteins placed by automatic annotation (unreviewed entries).

Other members. Genes: BXY45_101160 (A0A316AEI0)
